Arginine and proline metabolism in Lactobacillus diolivorans DSM 14421
Subsystem of EMBL GEMs Lactobacillus diolivorans DSM 14421, a genome-scale metabolic model of Lactobacillus diolivorans DSM 14421. It holds 17 reactions and 17 genes.
The model file names no subsystems; reactions are grouped by the subsystem or pathway that their identifiers have in BiGG, VMH, KEGG or MetaCyc, so a group may be only a fragment of its pathway.

1. 4-aminobutyrate transaminase, EC 2.6.1.19
   4-Aminobutanoate + 2-Oxoglutarate → L-Glutamate + Succinic semialdehyde  (cytosol)
   Genes: WP_057863655.1

2. N-acetylglutamate synthase, EC 2.3.1.1
   Acetyl-CoA + L-Glutamate → N-Acetyl-L-glutamate + CoA + H+  (cytosol)
   Genes: WP_057864783.1

3. Acetylglutamate kinase, EC 2.7.2.8
   N-Acetyl-L-glutamate + ATP → N-Acetyl-L-glutamyl 5-phosphate + ADP  (cytosol)
   Genes: WP_057864782.1

4. N-acetyl-g-glutamyl-phosphate reductase, EC 1.2.1.38
   N-Acetyl-L-glutamate 5-semialdehyde + NADP+ + Phosphate ⇌ N-Acetyl-L-glutamyl 5-phosphate + H+ + NADPH  (cytosol)
   Genes: WP_057864784.1

5. Acetylornithine transaminase, EC 2.6.1.11
   N2-Acetyl-L-ornithine + 2-Oxoglutarate ⇌ N-Acetyl-L-glutamate 5-semialdehyde + L-Glutamate  (cytosol)
   Genes: WP_057864781.1

6. N-acetylornithine deacetylase
   N-Acetyl-L-glutamate 5-semialdehyde + H2O → Acetate + L-Glutamate 5-semialdehyde  (cytosol)

7. L-glutamate 5-semialdehyde dehydratase (spontaneous)
   L-Glutamate 5-semialdehyde → 1-Pyrroline-5-carboxylate + H+ + H2O  (cytosol)
   Genes: none (spontaneous)

8. Pyrroline-5-carboxylate reductase, EC 1.5.1.2
   1-Pyrroline-5-carboxylate + 2 H+ + NADPH → NADP+ + L-Proline  (cytosol)
   Genes: WP_057865318.1

9. Pyrroline-5-carboxylate reductase(nadh), EC 1.5.99.8
   1-Pyrroline-5-carboxylate + 2 H+ + NADH → NAD+ + L-Proline  (cytosol)
   Genes: WP_057865318.1

10. Glutamate 5-kinase, EC 2.7.2.11
   ATP + L-Glutamate → ADP + L-Glutamate 5-phosphate  (cytosol)
   Genes: WP_057865996.1

11. Glutamate-5-semialdehyde dehydrogenase, EC 1.2.1.41
   L-Glutamate 5-phosphate + H+ + NADPH → L-Glutamate 5-semialdehyde + NADP+ + Phosphate  (cytosol)
   Genes: WP_057865995.1

12. Succinate-semialdehyde dehydrogenase (NAD), EC 1.2.1.24
   H2O + NAD+ + Succinic semialdehyde → 2 H+ + NADH + Succinate  (cytosol)
   Genes: WP_057865188.1 or WP_057865866.1

13. Succinate-semialdehyde dehydrogenase (NADP), EC 1.2.1.79
   H2O + NADP+ + Succinic semialdehyde → 2 H+ + NADPH + Succinate  (cytosol)
   Genes: WP_057865188.1 or WP_057865866.1

14. Carbamoyl-phosphate synthase (glutamine-hydrolysing), EC 6.3.5.5
   2 ATP + L-Glutamine + H2O + Bicarbonate → 2 ADP + Carbamoyl phosphate + L-Glutamate + 2 H+ + Phosphate  (cytosol)
   Genes: (WP_057865123.1 and WP_057865124.1) or (WP_057865123.1 and ACZYQ1_RS12605) or (WP_057865124.1 and WP_057865634.1)

15. Ornithine carbamoyltransferase, EC 2.1.3.3
   Carbamoyl phosphate + Ornithine ⇌ L-Citrulline + H+ + Phosphate  (cytosol)
   Genes: WP_057864149.1

16. Argininosuccinate synthase, EC 6.3.4.5
   L-Aspartate + ATP + L-Citrulline → AMP + N(omega)-(L-Arginino)succinate + H+ + Diphosphate  (cytosol)
   Genes: WP_057864632.1

17. Argininosuccinate lyase, EC 4.3.2.1
   N(omega)-(L-Arginino)succinate ⇌ L-Arginine + Fumarate  (cytosol)
   Genes: WP_057864633.1